Pathway: RNA degradation - Vreelandella titanicae
KEGG pathway htt03018
Organism: Vreelandella titanicae (Prokaryotes > Bacteria > other Gammaproteobacteria > Vreelandella)
Derived from the reference map by orthology, which does not show that the pathway is active here.
Only part of this genome's gene assignments is listed here.
Class: Genetic Information Processing > Folding, sorting and degradation

[Genes]
* ppk1 (HZS52_10120): polyphosphate kinase 1 [K00937; EC 2.7.4.1]
* pnp (HZS52_02475): polyribonucleotide nucleotidyltransferase [K00962; EC 2.7.7.8]
* pcnB (HZS52_02410): polynucleotide adenylyltransferase PcnB [K00970; EC 2.7.7.19]
* eno (HZS52_00355): phosphopyruvate hydratase [K01689; EC 4.2.1.11]
* rho (HZS52_01345): transcription termination factor Rho [K03628]
* rho (HZS52_14895): transcription termination factor Rho [K03628]
* HZS52_01105: RecQ family ATP-dependent DNA helicase [K03654; EC 5.6.2.4]
* recQ (HZS52_08895): DNA helicase RecQ [K03654; EC 5.6.2.4]
* hfq (HZS52_19515): host factor-I protein [K03666]
* rhlB (HZS52_18825): ATP-dependent RNA helicase RhlB [K03732; EC 5.6.2.7]
* dnaK (HZS52_02610): molecular chaperone DnaK [K04043]
* groL (HZS52_18015): chaperonin GroEL [K04077; EC 5.6.1.7]
* HZS52_22965: DEAD/DEAH box helicase [K05592; EC 5.6.2.7]
* rne (HZS52_19025): ribonuclease E [K08300; EC 3.1.26.12]
* rppH (HZS52_20660): putative (di)nucleoside polyphosphate hydrolase [K08311; EC 3.6.1.-]
* HZS52_14900: DEAD/DEAH box helicase [K11927; EC 5.6.2.7]
* HZS52_15965: DEAD/DEAH box helicase [K11927; EC 5.6.2.7]
* rnr (HZS52_13125): ribonuclease R [K12573; EC 3.1.13.1]
